Fatty acid synthesis in Bacillus andreraoultii KW 12 (part 1 of 2)
Subsystem of AGORA2 Bacillus andreraoultii KW 12, a genome-scale metabolic model of Bacillus andreraoultii KW 12, version 2.01. It holds 144 reactions and 30 genes.

1. 2-methylpropionyl-ACPmalonyl-[acyl-carrier-protein] C-acyltransferase (decarboxylating) (3OAS2M3), EC 2.3.1.41
   2-methylpropionyl-ACP,isobutyryl-ACP + proton + Malonyl-[acyl-carrier protein] -> 4-methyl-3-oxo-pentanoyl-ACP + acyl carrier protein + Carbon dioxide  (cytosol)
   Genes: BN1078_RS17895 and BN1078_RS17900

2. 4-methyl-3-oxo-pentanoyl-ACPNADP+ oxidoreductase (3OAR4M5), EC 1.1.1.100
   4-methyl-3-oxo-pentanoyl-ACP + proton + Nicotinamide adenine dinucleotide phosphate - reduced <-> 4-methyl-3-hydroxy-pentanoyl-ACP + Nicotinamide adenine dinucleotide phosphate  (cytosol)
   Genes: BN1078_RS18510 or BN1078_RS04530 or BN1078_RS16295 or BN1078_RS16935 or BN1078_RS10310 or BN1078_RS18670 or BN1078_RS07825 or BN1078_RS14860 or BN1078_RS14370 or BN1078_RS15800 or BN1078_RS14090

3. 3-methylbutanoyl-ACPmalonyl-[acyl-carrier-protein] C-acyltransferase (decarboxylating) (3OAS3M4), EC 2.3.1.41
   3-methylbutanoyl-ACP,isovaleryl-ACP + proton + Malonyl-[acyl-carrier protein] -> 5-methyl-3-oxo-hexanoyl-ACP + acyl carrier protein + Carbon dioxide  (cytosol)
   Genes: BN1078_RS17895 and BN1078_RS17900

4. 5-methyl-3-oxo-hexanoyl-ACPNADP+ oxidoreductase (3OAR5M6), EC 1.1.1.100
   5-methyl-3-oxo-hexanoyl-ACP + proton + Nicotinamide adenine dinucleotide phosphate - reduced <-> 5-methyl-3-hydroxy-hexanoyl-ACP + Nicotinamide adenine dinucleotide phosphate  (cytosol)
   Genes: BN1078_RS18670 or BN1078_RS07825 or BN1078_RS14860 or BN1078_RS14370 or BN1078_RS14090 or BN1078_RS15800 or BN1078_RS18510 or BN1078_RS04530 or BN1078_RS16295 or BN1078_RS16935 or BN1078_RS10310

5. 5-methyl-3-hydroxy-hexanoyl-ACP hydro-lyase (3HAD5M6), EC 4.2.1.59
   5-methyl-3-hydroxy-hexanoyl-ACP -> 5-methyl-trans-hex-2-enoyl-ACP + Water  (cytosol)

6. 5mthex2eACP[c][e]:nad[c]P+ oxidoreductase (A-specific) (EAR5M6), EC 1.3.1.10
   5-methyl-trans-hex-2-enoyl-ACP + proton + Nicotinamide adenine dinucleotide phosphate - reduced -> 5-methyl-hexanoyl-ACP + Nicotinamide adenine dinucleotide phosphate  (cytosol)
   Genes: BN1078_RS00500

7. 5-methyl-hexanoyl-ACPmalonyl-[acyl-carrier-protein] C-acyltransferase (decarboxylating) (3OAS5M6), EC 2.3.1.41
   5-methyl-hexanoyl-ACP + proton + Malonyl-[acyl-carrier protein] -> 7-methyl-3-oxo-octanoyl-ACP + acyl carrier protein + Carbon dioxide  (cytosol)
   Genes: BN1078_RS17895 and BN1078_RS17900

8. 7-methyl-3-oxo-octanoyl-ACPNADP+ oxidoreductase (3OAR7M8), EC 1.1.1.100
   7-methyl-3-oxo-octanoyl-ACP + proton + Nicotinamide adenine dinucleotide phosphate - reduced <-> 7-methyl-3-hydroxy-octanoyl-ACP + Nicotinamide adenine dinucleotide phosphate  (cytosol)
   Genes: BN1078_RS18510 or BN1078_RS16295 or BN1078_RS04530 or BN1078_RS16935 or BN1078_RS10310 or BN1078_RS18670 or BN1078_RS07825 or BN1078_RS14860 or BN1078_RS14370 or BN1078_RS14090 or BN1078_RS15800

9. 7-methyl-3-hydroxy-octanoyl-ACP hydro-lyase (3HAD7M8), EC 4.2.1.59
   7-methyl-3-hydroxy-octanoyl-ACP -> 7-methyl-trans-oct-2-enoyl-ACP + Water  (cytosol)

10. 7mtoct2eACP[c][e]:nad[c]P+ oxidoreductase (A-specific) (EAR7M8), EC 1.3.1.10
   7-methyl-trans-oct-2-enoyl-ACP + proton + Nicotinamide adenine dinucleotide phosphate - reduced -> 7-methyl-octanoyl-ACP + Nicotinamide adenine dinucleotide phosphate  (cytosol)
   Genes: BN1078_RS00500

11. 7-methyl-octanoyl-ACPmalonyl-[acyl-carrier-protein] C-acyltransferase (decarboxylating) (3OAS7M8), EC 2.3.1.41
   7-methyl-octanoyl-ACP + proton + Malonyl-[acyl-carrier protein] -> 9-methyl-3-oxo-decanoyl-ACP + acyl carrier protein + Carbon dioxide  (cytosol)
   Genes: BN1078_RS17895 and BN1078_RS17900

12. 9-methyl-3-oxo-decanoyl-ACPNADP+ oxidoreductase (3OAR9M10), EC 1.1.1.100
   9-methyl-3-oxo-decanoyl-ACP + proton + Nicotinamide adenine dinucleotide phosphate - reduced <-> 9-methyl-3-hydroxy-decanoyl-ACP + Nicotinamide adenine dinucleotide phosphate  (cytosol)
   Genes: BN1078_RS10310 or BN1078_RS16935 or BN1078_RS16295 or BN1078_RS04530 or BN1078_RS18510 or BN1078_RS15800 or BN1078_RS14090 or BN1078_RS14370 or BN1078_RS14860 or BN1078_RS18670 or BN1078_RS07825

13. 9-methyl-3-hydroxy-decanoyl-ACP hydro-lyase (3HAD9M10), EC 4.2.1.59
   9-methyl-3-hydroxy-decanoyl-ACP -> 9-methyl-trans-dec-2-enoyl-ACP + Water  (cytosol)

14. 9mtdec2eACP[c][e]:nad[c]P+ oxidoreductase (A-specific (EAR9M10), EC 1.3.1.10
   9-methyl-trans-dec-2-enoyl-ACP + proton + Nicotinamide adenine dinucleotide phosphate - reduced -> 9-methyl-decanoyl-ACP + Nicotinamide adenine dinucleotide phosphate  (cytosol)
   Genes: BN1078_RS00500

15. 9-methyl-decanoyl-ACPmalonyl-[acyl-carrier-protein] C-acyltransferase (decarboxylating) (3OAS9M10), EC 2.3.1.41
   9-methyl-decanoyl-ACP + proton + Malonyl-[acyl-carrier protein] -> 11-methyl-3-oxo-dodecanoyl-ACP + acyl carrier protein + Carbon dioxide  (cytosol)
   Genes: BN1078_RS17895 and BN1078_RS17900

16. 11-methyl-3-oxo-dodecanoyl-ACPNADP+ oxidoreductase (3OAR11M12), EC 1.1.1.100
   11-methyl-3-oxo-dodecanoyl-ACP + proton + Nicotinamide adenine dinucleotide phosphate - reduced <-> 11-methyl-3-hydroxy-dodecanoyl-ACP + Nicotinamide adenine dinucleotide phosphate  (cytosol)
   Genes: BN1078_RS10310 or BN1078_RS16935 or BN1078_RS16295 or BN1078_RS04530 or BN1078_RS18510 or BN1078_RS15800 or BN1078_RS14090 or BN1078_RS14370 or BN1078_RS14860 or BN1078_RS18670 or BN1078_RS07825

17. 11-methyl-3-hydroxy-dodecanoyl-ACP hydro-lyase (3HAD11M12), EC 4.2.1.59
   11-methyl-3-hydroxy-dodecanoyl-ACP -> 11-methyl-trans-dodec-2-enoyl-ACP + Water  (cytosol)

18. 11mtddec2eACP[c][e]:nad[c]P+ oxidoreductase (A-specific) (EAR11M12), EC 1.3.1.10
   11-methyl-trans-dodec-2-enoyl-ACP + proton + Nicotinamide adenine dinucleotide phosphate - reduced -> 11-methyl-dodecanoyl-ACP + Nicotinamide adenine dinucleotide phosphate  (cytosol)
   Genes: BN1078_RS00500

19. 11-methyl-dodecanoyl-ACPmalonyl-[acyl-carrier-protein] C-acyltransferase (decarboxylating) (3OAS11M12), EC 2.3.1.41
   11-methyl-dodecanoyl-ACP + proton + Malonyl-[acyl-carrier protein] -> 13-methyl-3-oxo-tetra-decanoyl-ACP + acyl carrier protein + Carbon dioxide  (cytosol)
   Genes: BN1078_RS17900 and BN1078_RS17895

20. 13-methyl-3-oxo-tetra-decanoyl-ACPNADP+ oxidoreductase (3OAR13M14), EC 1.1.1.100
   13-methyl-3-oxo-tetra-decanoyl-ACP + proton + Nicotinamide adenine dinucleotide phosphate - reduced <-> 13-methyl-3-hydroxy-tetra-decanoyl-ACP + Nicotinamide adenine dinucleotide phosphate  (cytosol)
   Genes: BN1078_RS15800 or BN1078_RS14090 or BN1078_RS14370 or BN1078_RS14860 or BN1078_RS18670 or BN1078_RS07825 or BN1078_RS10310 or BN1078_RS16935 or BN1078_RS16295 or BN1078_RS04530 or BN1078_RS18510

21. 13-methyl-3-hydroxy-tetra-decanoyl-ACP hydro-lyase (3HAD13M14), EC 4.2.1.59
   13-methyl-3-hydroxy-tetra-decanoyl-ACP -> 13-methyl-trans-tetra-dec-2-enoyl-ACP + Water  (cytosol)

22. 13mtmrs2eACP[c][e]:nad[c]P+ oxidoreductase (A-specific) (EAR13M14), EC 1.3.1.10
   13-methyl-trans-tetra-dec-2-enoyl-ACP + proton + Nicotinamide adenine dinucleotide phosphate - reduced -> 13-methyl-tetra-decanoyl-ACP + Nicotinamide adenine dinucleotide phosphate  (cytosol)
   Genes: BN1078_RS00500

23. 13-methyl-tetra-decanoyl-ACPmalonyl-[acyl-carrier-protein] C-acyltransferase (decarboxylating) (3OAS13M14), EC 2.3.1.41
   13-methyl-tetra-decanoyl-ACP + proton + Malonyl-[acyl-carrier protein] -> 15-methyl-3-oxo-hexa-decanoyl-ACP + acyl carrier protein + Carbon dioxide  (cytosol)
   Genes: BN1078_RS17895 and BN1078_RS17900

24. 15-methyl-3-oxo-hexa-decanoyl-ACPNADP+ oxidoreductase (3OAR15M16), EC 1.1.1.100
   15-methyl-3-oxo-hexa-decanoyl-ACP + proton + Nicotinamide adenine dinucleotide phosphate - reduced <-> 15-methyl-3-hydroxy-hexa-decanoyl-ACP + Nicotinamide adenine dinucleotide phosphate  (cytosol)
   Genes: BN1078_RS14370 or BN1078_RS15800 or BN1078_RS14090 or BN1078_RS14860 or BN1078_RS18670 or BN1078_RS07825 or BN1078_RS16935 or BN1078_RS10310 or BN1078_RS18510 or BN1078_RS16295 or BN1078_RS04530

25. 15-methyl-3-hydroxy-hexa-decanoyl-ACP hydro-lyase (3HAD15M16), EC 4.2.1.59
   15-methyl-3-hydroxy-hexa-decanoyl-ACP -> 15-methyl-trans-hexa-dec-2-enoyl-ACP + Water  (cytosol)

26. 15mtpalm2eACP[c][e]:nad[c]P+ oxidoreductase (A-specific) (EAR15M16), EC 1.3.1.10
   15-methyl-trans-hexa-dec-2-enoyl-ACP + proton + Nicotinamide adenine dinucleotide phosphate - reduced -> 15-methyl-hexa-decanoyl-ACP + Nicotinamide adenine dinucleotide phosphate  (cytosol)
   Genes: BN1078_RS00500

27. 15-methyl-trans-hexa-dec-2-enoyl-ACPNAD+ oxidoreductase (A-specific) (EAR15M16x), EC 1.3.1.9
   15-methyl-trans-hexa-dec-2-enoyl-ACP + proton + Nicotinamide adenine dinucleotide - reduced -> 15-methyl-hexa-decanoyl-ACP + Nicotinamide adenine dinucleotide  (cytosol)
   Genes: BN1078_RS17800

28. 13-methyl-trans-tetra-dec-2-enoyl-ACPNAD+ oxidoreductase (A-specific) (EAR13M14x), EC 1.3.1.9
   13-methyl-trans-tetra-dec-2-enoyl-ACP + proton + Nicotinamide adenine dinucleotide - reduced -> 13-methyl-tetra-decanoyl-ACP + Nicotinamide adenine dinucleotide  (cytosol)
   Genes: BN1078_RS17800

29. 11-methyl-trans-dodec-2-enoyl-ACPNAD+ oxidoreductase (A-specific) (EAR11M12x), EC 1.3.1.9
   11-methyl-trans-dodec-2-enoyl-ACP + proton + Nicotinamide adenine dinucleotide - reduced -> 11-methyl-dodecanoyl-ACP + Nicotinamide adenine dinucleotide  (cytosol)
   Genes: BN1078_RS17800

30. 9-methyl-trans-dec-2-enoyl-ACPNAD+ oxidoreductase (A-specific) (EAR9M10x), EC 1.3.1.9
   9-methyl-trans-dec-2-enoyl-ACP + proton + Nicotinamide adenine dinucleotide - reduced -> 9-methyl-decanoyl-ACP + Nicotinamide adenine dinucleotide  (cytosol)
   Genes: BN1078_RS17800

31. 7-methyl-trans-oct-2-enoyl-ACPNAD+ oxidoreductase (A-specific) (EAR7M8x), EC 1.3.1.9
   7-methyl-trans-oct-2-enoyl-ACP + proton + Nicotinamide adenine dinucleotide - reduced -> 7-methyl-octanoyl-ACP + Nicotinamide adenine dinucleotide  (cytosol)
   Genes: BN1078_RS17800

32. 5-methyl-trans-hex-2-enoyl-ACPNAD+ oxidoreductase (A-specific) (EAR5M6x), EC 1.3.1.9
   5-methyl-trans-hex-2-enoyl-ACP + proton + Nicotinamide adenine dinucleotide - reduced -> 5-methyl-hexanoyl-ACP + Nicotinamide adenine dinucleotide  (cytosol)
   Genes: BN1078_RS17800

33. 4-methyl-3-oxo-hexanoyl-ACPmalonyl-[acyl-carrier-protein] C-acyltransferase (decarboxylating) (3OAS4M3O6), EC 2.3.1.41
   2-methylbutanoyl-ACP,2-methylbutyryl-ACP + proton + Malonyl-[acyl-carrier protein] -> 4-methyl-3-oxo-hexanoyl-ACP + acyl carrier protein + Carbon dioxide  (cytosol)
   Genes: BN1078_RS17895 and BN1078_RS17900

34. 4-methyl-3-oxo-hexanoyl-ACPNADP+ oxidoreductase (3OAR4M6), EC 1.1.1.100
   4-methyl-3-oxo-hexanoyl-ACP + proton + Nicotinamide adenine dinucleotide phosphate - reduced <-> 4-methyl-3-hydroxy-hexanoyl-ACP + Nicotinamide adenine dinucleotide phosphate  (cytosol)
   Genes: BN1078_RS07825 or BN1078_RS18670 or BN1078_RS14860 or BN1078_RS14090 or BN1078_RS15800 or BN1078_RS14370 or BN1078_RS16295 or BN1078_RS04530 or BN1078_RS18510 or BN1078_RS10310 or BN1078_RS16935

35. 4-methyl-3-hydroxy-hexanoyl-ACP hydro-lyase (3HAD4M6), EC 4.2.1.59
   4-methyl-3-hydroxy-hexanoyl-ACP -> 4-methyl-trans-hex-2-enoyl-ACP + Water  (cytosol)

36. 4mthex2eACP[c][e]:nad[c]P+ oxidoreductase (A-specific) (EAR4M6), EC 1.3.1.10
   4-methyl-trans-hex-2-enoyl-ACP + proton + Nicotinamide adenine dinucleotide phosphate - reduced -> 4-methyl-hexanoyl-ACP + Nicotinamide adenine dinucleotide phosphate  (cytosol)
   Genes: BN1078_RS00500

37. 4-methyl-hexanoyl-ACPmalonyl-[acyl-carrier-protein] C-acyltransferase (decarboxylating) (3OAS4M6), EC 2.3.1.41
   4-methyl-hexanoyl-ACP + proton + Malonyl-[acyl-carrier protein] -> 6-methyl-3-oxo-octanoyl-ACP + acyl carrier protein + Carbon dioxide  (cytosol)
   Genes: BN1078_RS17900 and BN1078_RS17895

38. 6-methyl-3-oxo-octanoyl-ACPNADP+ oxidoreductase (3OAR6M8), EC 1.1.1.100
   6-methyl-3-oxo-octanoyl-ACP + proton + Nicotinamide adenine dinucleotide phosphate - reduced <-> 6-methyl-3-hydroxy-octanoyl-ACP + Nicotinamide adenine dinucleotide phosphate  (cytosol)
   Genes: BN1078_RS14370 or BN1078_RS14090 or BN1078_RS15800 or BN1078_RS18670 or BN1078_RS07825 or BN1078_RS14860 or BN1078_RS16935 or BN1078_RS10310 or BN1078_RS18510 or BN1078_RS16295 or BN1078_RS04530

39. 6-methyl-3-hydroxy-octanoyl-ACP hydro-lyase (3HAD6M8), EC 4.2.1.59
   6-methyl-3-hydroxy-octanoyl-ACP -> 6-methyl-trans-oct-2-enoyl-ACP + Water  (cytosol)

40. 6mtoct2eACP[c][e]:nad[c]P+ oxidoreductase (A-specific) (EAR6M8), EC 1.3.1.10
   6-methyl-trans-oct-2-enoyl-ACP + proton + Nicotinamide adenine dinucleotide phosphate - reduced -> 6-methyl-octanoyl-ACP + Nicotinamide adenine dinucleotide phosphate  (cytosol)
   Genes: BN1078_RS00500

41. 6-methyl-octanoyl-ACPmalonyl-[acyl-carrier-protein] C-acyltransferase (decarboxylating) (3OAS6M8), EC 2.3.1.41
   6-methyl-octanoyl-ACP + proton + Malonyl-[acyl-carrier protein] -> 8-methyl-3-oxo-decanoyl-ACP + acyl carrier protein + Carbon dioxide  (cytosol)
   Genes: BN1078_RS17900 and BN1078_RS17895

42. 8-methyl-3-oxo-decanoyl-ACPNADP+ oxidoreductase (3OAR8M10), EC 1.1.1.100
   8-methyl-3-oxo-decanoyl-ACP + proton + Nicotinamide adenine dinucleotide phosphate - reduced <-> 8-methyl-3-hydroxy-decanoyl-ACP + Nicotinamide adenine dinucleotide phosphate  (cytosol)
   Genes: BN1078_RS07825 or BN1078_RS18670 or BN1078_RS14860 or BN1078_RS14090 or BN1078_RS15800 or BN1078_RS14370 or BN1078_RS04530 or BN1078_RS16295 or BN1078_RS18510 or BN1078_RS10310 or BN1078_RS16935

43. 8-methyl-3-hydroxy-decanoyl-ACP hydro-lyase (3HAD8M10), EC 4.2.1.59
   8-methyl-3-hydroxy-decanoyl-ACP -> 8-methyl-trans-dec-2-enoyl-ACP + Water  (cytosol)

44. 8mtdec2eACP[c][e]:nad[c]P+ oxidoreductase (A-specific) (EAR8M10), EC 1.3.1.10
   8-methyl-trans-dec-2-enoyl-ACP + proton + Nicotinamide adenine dinucleotide phosphate - reduced -> 8-methyl-decanoyl-ACP + Nicotinamide adenine dinucleotide phosphate  (cytosol)
   Genes: BN1078_RS00500

45. 8-methyl-decanoyl-ACPmalonyl-[acyl-carrier-protein] C-acyltransferase (decarboxylating) (3OAS8M10), EC 2.3.1.41
   8-methyl-decanoyl-ACP + proton + Malonyl-[acyl-carrier protein] -> 10-methyl-3-oxo-dodecanoyl-ACP + acyl carrier protein + Carbon dioxide  (cytosol)
   Genes: BN1078_RS17900 and BN1078_RS17895

46. 10-methyl-3-oxo-dodecanoyl-ACPNADP+ oxidoreductase (3OAR10M12), EC 1.1.1.100
   10-methyl-3-oxo-dodecanoyl-ACP + proton + Nicotinamide adenine dinucleotide phosphate - reduced <-> 10-methyl-3-hydroxy-dodecanoyl-ACP + Nicotinamide adenine dinucleotide phosphate  (cytosol)
   Genes: BN1078_RS14370 or BN1078_RS15800 or BN1078_RS14090 or BN1078_RS14860 or BN1078_RS18670 or BN1078_RS07825 or BN1078_RS16935 or BN1078_RS10310 or BN1078_RS18510 or BN1078_RS16295 or BN1078_RS04530

47. 10-methyl-3-hydroxy-dodecanoyl-ACP hydro-lyase (3HAD10M12), EC 4.2.1.59
   10-methyl-3-hydroxy-dodecanoyl-ACP -> 10-methyl-trans-dodec-2-enoyl-ACP + Water  (cytosol)

48. 10mtddec2eACP[c][e]:nad[c]P+ oxidoreductase (A-specific) (EAR10M12), EC 1.3.1.10
   10-methyl-trans-dodec-2-enoyl-ACP + proton + Nicotinamide adenine dinucleotide phosphate - reduced -> 10-methyl-dodecanoyl-ACP + Nicotinamide adenine dinucleotide phosphate  (cytosol)
   Genes: BN1078_RS00500

49. 10-methyl-dodecanoyl-ACPmalonyl-[acyl-carrier-protein] C-acyltransferase (decarboxylating) (3OAS10M12), EC 2.3.1.41
   10-methyl-dodecanoyl-ACP + proton + Malonyl-[acyl-carrier protein] -> 12-methyl-3-oxo-tetra-decanoyl-ACP + acyl carrier protein + Carbon dioxide  (cytosol)
   Genes: BN1078_RS17895 and BN1078_RS17900

50. 12-methyl-3-oxo-tetra-decanoyl-ACPNADP+ oxidoreductase (3OAR12M14), EC 1.1.1.100
   12-methyl-3-oxo-tetra-decanoyl-ACP + proton + Nicotinamide adenine dinucleotide phosphate - reduced <-> 12-methyl-3-hydroxy-tetra-decanoyl-ACP + Nicotinamide adenine dinucleotide phosphate  (cytosol)
   Genes: BN1078_RS07825 or BN1078_RS18670 or BN1078_RS14860 or BN1078_RS14370 or BN1078_RS14090 or BN1078_RS15800 or BN1078_RS18510 or BN1078_RS16295 or BN1078_RS04530 or BN1078_RS16935 or BN1078_RS10310

51. 12-methyl-3-hydroxy-tetra-decanoyl-ACP hydro-lyase (3HAD12M14), EC 4.2.1.59
   12-methyl-3-hydroxy-tetra-decanoyl-ACP -> 12-methyl-trans-tetra-dec-2-enoyl-ACP + Water  (cytosol)

52. 12mtmrs2eACP[c][e]:nad[c]P+ oxidoreductase (A-specific) (EAR12M14), EC 1.3.1.10
   12-methyl-trans-tetra-dec-2-enoyl-ACP + proton + Nicotinamide adenine dinucleotide phosphate - reduced -> 12-methyl-tetra-decanoyl-ACP + Nicotinamide adenine dinucleotide phosphate  (cytosol)
   Genes: BN1078_RS00500

53. 12-methyl-tetra-decanoyl-ACPmalonyl-[acyl-carrier-protein] C-acyltransferase (decarboxylating) (3OAS12M14), EC 2.3.1.41
   12-methyl-tetra-decanoyl-ACP + proton + Malonyl-[acyl-carrier protein] -> 14-methyl-3-oxo-hexa-decanoyl-ACP + acyl carrier protein + Carbon dioxide  (cytosol)
   Genes: BN1078_RS17895 and BN1078_RS17900

54. 14-methyl-3-oxo-hexa-decanoyl-ACPNADP+ oxidoreductase (3OAR14M16), EC 1.1.1.100
   14-methyl-3-oxo-hexa-decanoyl-ACP + proton + Nicotinamide adenine dinucleotide phosphate - reduced <-> 14-methyl-3-hydroxy-hexa-decanoyl-ACP + Nicotinamide adenine dinucleotide phosphate  (cytosol)
   Genes: BN1078_RS15800 or BN1078_RS14090 or BN1078_RS14370 or BN1078_RS14860 or BN1078_RS18670 or BN1078_RS07825 or BN1078_RS10310 or BN1078_RS16935 or BN1078_RS16295 or BN1078_RS04530 or BN1078_RS18510

55. 14-methyl-3-hydroxy-hexa-decanoyl-ACP hydro-lyase (3HAD14M16), EC 4.2.1.59
   14-methyl-3-hydroxy-hexa-decanoyl-ACP -> 14-methyl-trans-hexa-dec-2-enoyl-ACP + Water  (cytosol)

56. 14mtpalm2eACP[c][e]:nad[c]P+ oxidoreductase (A-specific) (EAR14M16), EC 1.3.1.10
   14-methyl-trans-hexa-dec-2-enoyl-ACP + proton + Nicotinamide adenine dinucleotide phosphate - reduced -> 14-methyl-hexa-decanoyl-ACP + Nicotinamide adenine dinucleotide phosphate  (cytosol)
   Genes: BN1078_RS00500

57. 14-methyl-trans-hexa-dec-2-enoyl-ACPNAD+ oxidoreductase (A-specific) (EAR14M16x), EC 1.3.1.9
   14-methyl-trans-hexa-dec-2-enoyl-ACP + proton + Nicotinamide adenine dinucleotide - reduced -> 14-methyl-hexa-decanoyl-ACP + Nicotinamide adenine dinucleotide  (cytosol)
   Genes: BN1078_RS17800

58. 12-methyl-trans-tetra-dec-2-enoyl-ACPNAD+ oxidoreductase (A-specific) (EAR12M14x), EC 1.3.1.9
   12-methyl-trans-tetra-dec-2-enoyl-ACP + proton + Nicotinamide adenine dinucleotide - reduced -> 12-methyl-tetra-decanoyl-ACP + Nicotinamide adenine dinucleotide  (cytosol)
   Genes: BN1078_RS17800

59. 10-methyl-trans-dodec-2-enoyl-ACPNAD+ oxidoreductase (A-specific) (EAR10M12x), EC 1.3.1.9
   10-methyl-trans-dodec-2-enoyl-ACP + proton + Nicotinamide adenine dinucleotide - reduced -> 10-methyl-dodecanoyl-ACP + Nicotinamide adenine dinucleotide  (cytosol)
   Genes: BN1078_RS17800

60. 8-methyl-trans-dec-2-enoyl-ACPNAD+ oxidoreductase (A-specific) (EAR8M10x), EC 1.3.1.9
   8-methyl-trans-dec-2-enoyl-ACP + proton + Nicotinamide adenine dinucleotide - reduced -> 8-methyl-decanoyl-ACP + Nicotinamide adenine dinucleotide  (cytosol)
   Genes: BN1078_RS17800

61. 6-methyl-trans-oct-2-enoyl-ACPNAD+ oxidoreductase (A-specific) (EAR6M8x), EC 1.3.1.9
   6-methyl-trans-oct-2-enoyl-ACP + proton + Nicotinamide adenine dinucleotide - reduced -> 6-methyl-octanoyl-ACP + Nicotinamide adenine dinucleotide  (cytosol)
   Genes: BN1078_RS17800

62. 4-methyl-trans-hex-2-enoyl-ACPNAD+ oxidoreductase (A-specific) (EAR4M6x), EC 1.3.1.9
   4-methyl-trans-hex-2-enoyl-ACP + proton + Nicotinamide adenine dinucleotide - reduced -> 4-methyl-hexanoyl-ACP + Nicotinamide adenine dinucleotide  (cytosol)
   Genes: BN1078_RS17800

63. enoyl-[acyl-carrier-protein] reductase (NADH) (n-C10:0) (EAR100x), EC 1.3.1.9
   proton + Nicotinamide adenine dinucleotide - reduced + trans-Dec-2-enoyl-[acyl-carrier protein] -> Decanoyl-ACP (n-C10:0ACP) + Nicotinamide adenine dinucleotide  (cytosol)
   Genes: BN1078_RS17800

64. 3-oxoacyl-[acyl-carrier-protein] synthase (n-C12:0) (3OAS120), EC 2.3.1.41
   Decanoyl-ACP (n-C10:0ACP) + proton + Malonyl-[acyl-carrier protein] -> 3-Oxododecanoyl-[acyl-carrier protein] + acyl carrier protein + Carbon dioxide  (cytosol)
   Genes: BN1078_RS17895 and BN1078_RS17900

65. 3-oxoacyl-[acyl-carrier-protein] reductase (n-C12:0) (3OAR120), EC 1.1.1.100
   3-Oxododecanoyl-[acyl-carrier protein] + proton + Nicotinamide adenine dinucleotide phosphate - reduced <-> (R)-3-Hydroxydodecanoyl-[acyl-carrier protein] + Nicotinamide adenine dinucleotide phosphate  (cytosol)
   Genes: BN1078_RS14370 or BN1078_RS15800 or BN1078_RS14090 or BN1078_RS18670 or BN1078_RS14860 or BN1078_RS07825 or BN1078_RS16935 or BN1078_RS10310 or BN1078_RS18510 or BN1078_RS16295 or BN1078_RS04530

66. enoyl-[acyl-carrier-protein] reductase (NADPH) (n-C10:0) (EAR100y), EC 1.3.1.10
   proton + Nicotinamide adenine dinucleotide phosphate - reduced + trans-Dec-2-enoyl-[acyl-carrier protein] -> Decanoyl-ACP (n-C10:0ACP) + Nicotinamide adenine dinucleotide phosphate  (cytosol)
   Genes: BN1078_RS00500

67. 10mtundec2eACP[c][e]:nad[c]P+ oxidoreductase (A-specific) (EAR10M11), EC 1.3.1.10
   10-methyl-trans-undec-2-enoyl-ACP + proton + Nicotinamide adenine dinucleotide phosphate - reduced -> 10-methyl-undecanoyl-ACP + Nicotinamide adenine dinucleotide phosphate  (cytosol)
   Genes: BN1078_RS00500

68. 10-methyl-undecanoyl-ACPmalonyl-[acyl-carrier-protein] C-acyltransferase (decarboxylating) (3OAS10M11), EC 2.3.1.41
   10-methyl-undecanoyl-ACP + proton + Malonyl-[acyl-carrier protein] -> 12-methyl-3-oxo-tridecanoyl-ACP + acyl carrier protein + Carbon dioxide  (cytosol)
   Genes: BN1078_RS17900 and BN1078_RS17895

69. 12-methyl-3-oxo-tridecanoyl-ACPNADP+ oxidoreductase (3OAR12M13), EC 1.1.1.100
   12-methyl-3-oxo-tridecanoyl-ACP + proton + Nicotinamide adenine dinucleotide phosphate - reduced <-> 12-methyl-3-hydroxy-tridecanoyl-ACP + Nicotinamide adenine dinucleotide phosphate  (cytosol)
   Genes: BN1078_RS18510 or BN1078_RS16295 or BN1078_RS04530 or BN1078_RS16935 or BN1078_RS10310 or BN1078_RS14860 or BN1078_RS18670 or BN1078_RS07825 or BN1078_RS14370 or BN1078_RS14090 or BN1078_RS15800

70. 10-methyl-trans-undec-2-enoyl-ACPNAD+ oxidoreductase (A-specific) (EAR10M11x), EC 1.3.1.9
   10-methyl-trans-undec-2-enoyl-ACP + proton + Nicotinamide adenine dinucleotide - reduced -> 10-methyl-undecanoyl-ACP + Nicotinamide adenine dinucleotide  (cytosol)
   Genes: BN1078_RS17800

71. enoyl-[acyl-carrier-protein] reductase (NADH) (n-C12:0) (EAR120x), EC 1.3.1.9
   proton + Nicotinamide adenine dinucleotide - reduced + trans-Dodec-2-enoyl-[acyl-carrier protein] -> Dodecanoyl-ACP (n-C12:0ACP) + Nicotinamide adenine dinucleotide  (cytosol)
   Genes: BN1078_RS17800

72. 3-oxoacyl-[acyl-carrier-protein] synthase (n-C14:0) (3OAS140), EC 2.3.1.41
   Dodecanoyl-ACP (n-C12:0ACP) + proton + Malonyl-[acyl-carrier protein] -> 3-Oxotetradecanoyl-[acyl-carrier protein] + acyl carrier protein + Carbon dioxide  (cytosol)
   Genes: BN1078_RS17900 and BN1078_RS17895

73. 3-oxoacyl-[acyl-carrier-protein] reductase (n-C14:0) (3OAR140), EC 1.1.1.100
   3-Oxotetradecanoyl-[acyl-carrier protein] + proton + Nicotinamide adenine dinucleotide phosphate - reduced <-> (R)-3-Hydroxytetradecanoyl-[acyl-carrier protein] + Nicotinamide adenine dinucleotide phosphate  (cytosol)
   Genes: BN1078_RS14370 or BN1078_RS14090 or BN1078_RS15800 or BN1078_RS07825 or BN1078_RS18670 or BN1078_RS14860 or BN1078_RS16935 or BN1078_RS10310 or BN1078_RS18510 or BN1078_RS16295 or BN1078_RS04530